# Biosynthesis of unsaturated fatty acids - Pikeienuella piscinae
KEGG pathway hdh01040
Organism: Pikeienuella piscinae (Prokaryotes > Bacteria > Alphaproteobacteria > Pikeienuella)
Projected from a reference pathway through KEGG orthologs, so not all of it need apply to this organism.
Class: Metabolism > Lipid metabolism

Reactions:
- Palmitoyl-CoA => Hexadecanoic acid. Palmitoyl-CoA + H2O <=> CoA + Hexadecanoic acid (R01274, EC 3.1.2.2, 3.1.2.20, 3.1.2.-). Catalysed by acyl-CoA thioesterase I: G5B40_13835; acyl-CoA thioesterase II: G5B40_00290; acyl-CoA thioesterase: G5B40_19085.
